D-ribose degradation in Moorena bouillonii PNG

Class: Carbohydrate metabolism. Proteins placed by automatic annotation (unreviewed entries).

Sub-pathway: D-ribose 5-phosphate from beta-D-ribopyranose
Step 2 of 2: ribokinase (EC 2.7.1.15). Genes: rbsK (BJP37_13795, A0A1U7N1W4)
  D-ribose + ATP = D-ribose 5-phosphate + ADP + H(+) [RHEA:13697]
